Cell wall organisation > hemicellulose > xyloglucan > modification and degradation > xyloglucan O-acetyltransferase (AXY4)
Solanum tuberosum, MapMan bin assignment (PLAZA 5.0)

Identifier: 21.2.1.2.2
Parent bin: Cell wall organisation > hemicellulose > xyloglucan > modification and degradation

Genes assigned to this bin (1):
- LOC102598278 (protein ALTERED XYLOGLUCAN 4)
